Organism: Biomaibacter acetigenes. Proteins placed by automatic annotation (unreviewed entries).

Member: glycerol-3-phosphate dehydrogenase [NAD(P)(+)] (EC 1.1.1.94); glycerol-3-phosphate dehydrogenase (NAD(+)) (EC 1.1.1.8). Genes: gpsA (D2962_05115, A0A3G2R3M5), gpsA (D2962_06875, A0A3G2R4T3)
  sn-glycerol 3-phosphate + NAD(+) = dihydroxyacetone phosphate + NADH + H(+) [RHEA:11092]
  sn-glycerol 3-phosphate + NADP(+) = dihydroxyacetone phosphate + NADPH + H(+) [RHEA:11096]

Pathway: glycerophospholipid metabolism (membrane lipid metabolism) in Biomaibacter acetigenes.
